MapMan bin: Protein modification > phosphorylation > CMGC protein kinase superfamily > protein kinase (DYRK)
Species: Chenopodium quinoa
Database: MapMan bin assignment (MapMan store resource 546)
Identifier: 18.4.3.3
Parent bin: Protein modification > phosphorylation > CMGC protein kinase superfamily

Genes assigned to this bin (8):
- aur62002097-ra
- aur62002892-ra
- aur62012256-ra
- aur62022888-ra
- aur62028215-ra
- aur62035250-ra
- aur62038582-ra
- aur62042037-ra
